Gene list: KEGG_HEXOKINASE
Species: Populus trichocarpa
Database: PlantGSEA
Description: hexokinase

Genes (5):
Potri.001G254800 Potri.005G238600 Potri.007G009300 Potri.009G050000 Potri.018G088300
